# Cell wall organisation > cellulose > cellulose synthase complex (CSC)

Organism: Oryza sativa ssp. japonica
Source: MapMan bin assignment (PLAZA 5.0)

Cell wall organisation > cellulose > cellulose synthase complex (CSC) > CSC components (13):
- LOC107276400 (putative cellulose synthase A catalytic subunit 11 [UDP-forming])
- LOC4324625 (cellulose synthase A catalytic subunit 4 [UDP-forming]-like)
- LOC4332724 (endoglucanase 9-like)
- LOC4334029 (endoglucanase 10-like)
- LOC4334515 (probable cellulose synthase A catalytic subunit 2 [UDP-forming])
- LOC4334710 (probable cellulose synthase A catalytic subunit 5 [UDP-forming])
- LOC4336284 (endoglucanase 12-like)
- LOC4337958 (probable cellulose synthase A catalytic subunit 1 [UDP-forming])
- LOC4342699 (probable cellulose synthase A catalytic subunit 8 [UDP-forming])
- LOC4342850 (probable cellulose synthase A catalytic subunit 6 [UDP-forming])
- LOC4343049 (probable cellulose synthase A catalytic subunit 3 [UDP-forming])
- LOC4347093 (cellulose synthase A catalytic subunit 9 [UDP-forming]-like)
- LOC4348853 (cellulose synthase A catalytic subunit 7 [UDP-forming]-like)

Cell wall organisation > cellulose > cellulose synthase complex (CSC) > CSC assembly (2):
LOC4338682, LOC4344147

Cell wall organisation > cellulose > cellulose synthase complex (CSC) > CSC trafficking (2):
LOC4344993, LOC4336918

Cell wall organisation > cellulose > cellulose synthase complex (CSC) > microtubule-dependent CSC insertion (7):
KIN4A, LOC4328037, LOC4330477, LOC4335868, LOC4337491, LOC4340531, LOC9267134

Cell wall organisation > cellulose > cellulose synthase complex (CSC) > secondary cell wall CSC (2):
- LOC4344465 (protein TRACHEARY ELEMENT DIFFERENTIATION-RELATED 7A)
- LOC9268931 (protein TRACHEARY ELEMENT DIFFERENTIATION-RELATED 7)

Identifier: 21.1.1
Parent bin: Cell wall organisation > cellulose
Child terms with annotated genes: Cell wall organisation > cellulose > cellulose synthase complex (CSC) > CSC components (13); Cell wall organisation > cellulose > cellulose synthase complex (CSC) > CSC assembly (2); Cell wall organisation > cellulose > cellulose synthase complex (CSC) > CSC trafficking (2); Cell wall organisation > cellulose > cellulose synthase complex (CSC) > microtubule-dependent CSC insertion (7); Cell wall organisation > cellulose > cellulose synthase complex (CSC) > secondary cell wall CSC (2)
